451644.16 (emmamglass/ProbioticsAndWomensHealth): Taurine and hypotaurine metabolism
Organism: Mycolicibacterium senegalense
7 reactions and 14 genes.
The model file names no subsystems; reactions are grouped by the subsystem or pathway that their identifiers have in BiGG, VMH, KEGG or MetaCyc, so a group may be only a fragment of its pathway.
Gene identifiers with a prefix, such as myv:G155_08010, appear to be sequence matches in KEGG and can belong to other species.

reaction | equation | compartment | EC | gene rule | PMID
rxn01784_c: 3-Sulfino-L-alanine carboxy-lyase | 3-Sulfinoalanine + H+ => Hypotaurine + CO2 | cytosol | 4.1.1.15, 4.1.1.29 | myv:G155_08010 | -
rxn01231_c: 3-Sulfo-L-Alanine Carboxy-Lyase (Taurine-Forming) | L-Cysteate + H+ => CO2 + Taurine | cytosol | 4.1.1.-, 4.1.1.15, 4.1.1.29 | myv:G155_08010 | -
rxn03630_c: Taurine, 2-oxoglutarate:O2 oxidoreductase (sulfite-forming) | Taurine + O2 + 2-Oxoglutarate => Aminoacetaldehyde + CO2 + Succinate + Sulfite | cytosol | 1.14.11.17 | achr:C2U31_19870 or vam:C4F17_03335 or sur:STAUR_1688 or chq:AQ619_12770 or smaz:LH19_24800 or acc:BDGL_001190 or aci:ACIAD1592 | -
rxn01233_c: Taurine:2-oxoglutarate aminotransferase | 2-Oxoglutarate + Taurine <=> Sulfoacetaldehyde + L-Glutamate | cytosol | 2.6.1.55 | myv:G155_11805 | -
rxn06025_c: (5-L-Glutamyl)-Peptide:Taurine 5-Glutamyltransferase | (5-L-Glutamyl)-peptide + Taurine <=> 5-Glutamyl-taurine + Peptide | cytosol | 2.3.2.2 | amd:AMED_0106 or mft:XA26_28990 | -
rxn34298_c: Acetyl-Coa:Phosphate Acetyltransferase | Phosphate + Acetyl-CoA <=> Acetylphosphate + CoA | cytosol | 2.3.1.8 | rtg:NCTC13098_06494 or mft:XA26_07430 | -
rxn34299_c: Acetate Kinase (Ec:2.7.2.1) | ATP + Acetate <=> ADP + Acetylphosphate | cytosol | 2.7.2.1, 2.7.2.15 | mft:XA26_07440 | -

Genes: achr:C2U31_19870, vam:C4F17_03335, sur:STAUR_1688, chq:AQ619_12770, smaz:LH19_24800, acc:BDGL_001190, aci:ACIAD1592, myv:G155_08010, myv:G155_11805, rtg:NCTC13098_06494, mft:XA26_07430, amd:AMED_0106, mft:XA26_28990, mft:XA26_07440